A KEGG organism pathway
Organism: Clostridium cellulovorans (Prokaryotes > Bacteria > Clostridia > Clostridium)
Projected from a reference pathway through KEGG orthologs, so not all of it need apply to this organism.

[Reaction sequence 1]
(1) Acetyl-CoA <=> Acetyl phosphate. Acetyl-CoA + Orthophosphate <=> CoA + Acetyl phosphate (R00230, EC 2.3.1.8). Catalysed by phosphate acetyltransferase: Clocel_1891.
(2) Acetyl phosphate <=> Acetate. ATP + Acetate <=> ADP + Acetyl phosphate (R00315, EC 2.7.2.1). Catalysed by acetate kinase: Clocel_1892.

Name of this pathway: Taurine and hypotaurine metabolism - Clostridium cellulovorans
KEGG pathway ccb00430
Class: Metabolism > Metabolism of other amino acids

[Modules complete in this genome]
  Phosphate acetyltransferase-acetate kinase pathway, acetyl-CoA => acetate (M00579)
